Target: Ap3s1
Organism: Mus musculus (translated from human by orthology)
Evidence: text mining, prediction, high-throughput screens or automatic expansion of pathway diagrams; not curated as such by hand
Identifier: Q9DCR2
Protein name: AP-3 complex subunit sigma-1

Text-mined or predicted regulation:
1. Transcription factors without a cited paper, each regulates transcription of Ap3s1: Cebpa, Ctcf, E2f1, Esr1, Foxa1, Gata2, Gata3, Hnf4a, Mitf, Stat1, Tfap2c [PAZAR, DoRothEA confidence D]